Organism: Cucumis sativus
Source: MapMan bin assignment (MapMan store resource 536)

Genes assigned to this bin (1):
- csav3_3g014880

MapMan bin: Lipid metabolism > fatty acid metabolism > fatty acid degradation > alternative beta-oxidation > monofunctionial hydroxyacyl-CoA dehydrogenase
Identifier: 5.1.9.3.2
Parent bin: Lipid metabolism > fatty acid metabolism > fatty acid degradation > alternative beta-oxidation
